A KEGG organism pathway
Organism: Apis cerana (Asiatic honeybee) (Eukaryotes > Animals > Insects > Hymenoptera)
Projected from a reference pathway through KEGG orthologs, so not all of it need apply to this organism.

[Reactions]
  Malonyl-[acp] methyl ester => 3-Ketoglutaryl-[acp] methyl ester. Malonyl-[acp] methyl ester + Malonyl-[acyl-carrier protein] <=> 3-Ketoglutaryl-[acp] methyl ester + CO2 + Acyl-carrier protein (R10115, EC 2.3.1.179). Catalysed by 3-oxoacyl-[acyl-carrier-protein] synthase II: 107998222.
  Glutaryl-[acp] methyl ester => 3-Ketopimeloyl-[acp] methyl ester. Glutaryl-[acp] methyl ester + Malonyl-[acyl-carrier protein] <=> 3-Ketopimeloyl-[acp] methyl ester + CO2 + Acyl-carrier protein (R10119, EC 2.3.1.179). Catalysed by 3-oxoacyl-[acyl-carrier-protein] synthase II: 107998222.
  Biotin => Biotinyl-5'-AMP. ATP + Biotin <=> Diphosphate + Biotinyl-5'-AMP (R01074, EC 6.3.4.10, 6.3.4.11, 6.3.4.15, 6.3.4.9). Catalysed by biotin---protein ligase: Hcs (107996086).
  Biotinyl-5'-AMP => Holo-[carboxylase]. Biotinyl-5'-AMP + Apo-[carboxylase] <=> AMP + Holo-[carboxylase] (R05145, EC 6.3.4.10, 6.3.4.11, 6.3.4.15, 6.3.4.9). Catalysed by biotin---protein ligase: Hcs.

This pathway is Biotin metabolism - Apis cerana (Asiatic honeybee).
KEGG pathway acer00780
Class: Metabolism > Metabolism of cofactors and vitamins
